A KEGG organism pathway
Organism: Chryseobacterium glaciei (Prokaryotes > Bacteria > Bacteroidota > Chryseobacterium)
Genes are placed on KEGG's reference pathway by orthology. The organism may not use every step.

Reaction sequence 1
(1) UMP <=> UDP. ATP + UMP <=> ADP + UDP (R00158, EC 2.7.4.22). Catalysed by uridylate kinase: pyrH (A0O34_19725).
(2) UDP <=> UTP. ATP + UDP <=> ADP + UTP (R00156, EC 2.7.4.6). Catalysed by nucleoside-diphosphate kinase: A0O34_20680.
(3) UTP => CTP. ATP + UTP + Ammonia <=> ADP + Orthophosphate + CTP (R00571, EC 6.3.4.2). Catalysed by CTP synthase: A0O34_12490. Alternatively: ATP + UTP + L-Glutamine + H2O <=> ADP + Orthophosphate + CTP + L-Glutamate (R00573, EC 6.3.4.2). Catalysed by CTP synthase: A0O34_12490.
(4) CTP <=> CDP. ATP + CDP <=> ADP + CTP (R00570, EC 2.7.4.6). Catalysed by nucleoside-diphosphate kinase: A0O34_20680.

Reaction sequence 2
(1) ADP => dADP. dADP + Thioredoxin disulfide + H2O <=> Thioredoxin + ADP (R02017, EC 1.17.4.1). Catalysed by ribonucleoside-diphosphate reductase alpha chain: A0O34_13830; ribonucleoside-diphosphate reductase beta chain: A0O34_13840.
(2) dADP => dATP. ATP + dADP <=> ADP + dATP (R01137, EC 2.7.4.6). Catalysed by nucleoside-diphosphate kinase: A0O34_20680.
(3) New starting compound: GDP => dGDP. dGDP + Thioredoxin disulfide + H2O <=> GDP + Thioredoxin (R02019, EC 1.17.4.1). Catalysed by ribonucleoside-diphosphate reductase alpha chain: A0O34_13830; ribonucleoside-diphosphate reductase beta chain: A0O34_13840.
(4) dGDP => dGTP. ATP + dGDP <=> ADP + dGTP (R01857, EC 2.7.4.6). Catalysed by nucleoside-diphosphate kinase: A0O34_20680.
(5) New starting compound: CDP => dCDP. dCDP + Thioredoxin disulfide + H2O <=> Thioredoxin + CDP (R02024, EC 1.17.4.1). Catalysed by ribonucleoside-diphosphate reductase alpha chain: A0O34_13830; ribonucleoside-diphosphate reductase beta chain: A0O34_13840.
(6) dCDP <=> dCTP. ATP + dCDP <=> ADP + dCTP (R02326, EC 2.7.4.6). Catalysed by nucleoside-diphosphate kinase: A0O34_20680.
(7) New starting compound: UDP => dUDP. dUDP + Thioredoxin disulfide + H2O <=> Thioredoxin + UDP (R02018, EC 1.17.4.1). Catalysed by ribonucleoside-diphosphate reductase alpha chain: A0O34_13830; ribonucleoside-diphosphate reductase beta chain: A0O34_13840.
(8) dUDP <=> dUTP. ATP + dUDP <=> ADP + dUTP (R02331, EC 2.7.4.6). Catalysed by nucleoside-diphosphate kinase: A0O34_20680.

Reaction sequence 3 (genes listed for only part of it)
(1) UDP => dUDP. Reaction R02018 (A0O34_13830, A0O34_13840), as in step 7 of reaction sequence 2.
(2) dUDP <=> dUTP. Reaction R02331 (A0O34_20680), as in step 8 of reaction sequence 2.
(3) dUTP => dUMP. Reaction R02100. No gene is listed for this step.
(4) dUMP => dTMP. dUMP + 5,10-Methylenetetrahydrofolate <=> Dihydrofolate + dTMP (R02101, EC 2.1.1.45). Catalysed by thymidylate synthase: A0O34_14810.
(5) dTMP => dTDP. Reaction R02094. No gene is listed for this step.
(6) dTDP <=> dTTP. ATP + dTDP <=> ADP + dTTP (R02093, EC 2.7.4.6). Catalysed by nucleoside-diphosphate kinase: A0O34_20680.

Further reactions
* L-Glutamine => Carbamoyl phosphate. 2 ATP + L-Glutamine + HCO3- + H2O <=> 2 ADP + Orthophosphate + L-Glutamate + Carbamoyl phosphate (R00575, EC 6.3.5.5). Catalysed by carbamoyl-phosphate synthase large subunit: A0O34_00800, A0O34_14055; carbamoyl-phosphate synthase small subunit: A0O34_00810.
* Carbamoyl phosphate => N-Carbamoyl-L-aspartate. Carbamoyl phosphate + L-Aspartate <=> Orthophosphate + N-Carbamoyl-L-aspartate (R01397, EC 2.1.3.2). Catalysed by aspartate carbamoyltransferase catalytic subunit: A0O34_00815.
* N-Carbamoyl-L-aspartate <=> (S)-Dihydroorotate. (S)-Dihydroorotate + H2O <=> N-Carbamoyl-L-aspartate (R01993, EC 3.5.2.3). Catalysed by dihydroorotase: A0O34_06290.
* (S)-Dihydroorotate <=> Orotate. (S)-Dihydroorotate + Quinone <=> Orotate + Hydroquinone (R01868, EC 1.3.5.2). Catalysed by dihydroorotate dehydrogenase: A0O34_08240.
* Orotate + 5-Phospho-alpha-D-ribose 1-diphosphate <=> Orotidine 5'-phosphate. Orotidine 5'-phosphate + Diphosphate <=> Orotate + 5-Phospho-alpha-D-ribose 1-diphosphate (R01870, EC 2.4.2.10). Catalysed by uridine monophosphate synthetase: A0O34_12820.
* Orotidine 5'-phosphate => UMP. Orotidine 5'-phosphate <=> UMP + CO2 (R00965, EC 4.1.1.23). Catalysed by uridine monophosphate synthetase: A0O34_12820.
* Uracil => UMP. UMP + Diphosphate <=> Uracil + 5-Phospho-alpha-D-ribose 1-diphosphate (R00966, EC 2.4.2.9). Catalysed by uracil phosphoribosyltransferase: A0O34_13280.
* UMP => Uridine. UMP + H2O <=> Uridine + Orthophosphate (R00963, EC 3.1.3.5). Catalysed by 5'-nucleotidase: A0O34_04460; 5'/3'-nucleotidase: A0O34_09255.
* Uridine => UMP. ATP + Uridine <=> ADP + UMP (R00964, EC 2.7.1.48). Catalysed by uridine kinase: A0O34_18650, A0O34_00640.
* Uridine => UMP. UTP + Uridine <=> UDP + UMP (R00967). Catalysed by uridine kinase: A0O34_18650, A0O34_00640.
* Uridine => UMP. GTP + Uridine <=> GDP + UMP (R00968, EC 2.7.1.48). Catalysed by uridine kinase: A0O34_18650, A0O34_00640.
* Uridine => UMP. ITP + Uridine <=> IDP + UMP (R00970). Catalysed by uridine kinase: A0O34_18650, A0O34_00640.
* Uridine <=> Uracil. Uridine + Orthophosphate <=> Uracil + alpha-D-Ribose 1-phosphate (R01876, EC 2.4.2.3). Catalysed by uridine phosphorylase: A0O34_20355.
* Uridine => UMP. dGTP + Uridine <=> dGDP + UMP (R01880). Catalysed by uridine kinase: A0O34_18650, A0O34_00640.
* Uridine => UMP. dTTP + Uridine <=> dTDP + UMP (R02097). Catalysed by uridine kinase: A0O34_18650, A0O34_00640.
* Uridine => UMP. dCTP + Uridine <=> dCDP + UMP (R02327). Catalysed by uridine kinase: A0O34_18650, A0O34_00640.
* Uridine => UMP. dUTP + Uridine <=> dUDP + UMP (R02332). Catalysed by uridine kinase: A0O34_18650, A0O34_00640.
* dUMP => Deoxyuridine. dUMP + H2O <=> Deoxyuridine + Orthophosphate (R02102, EC 3.1.3.5). Catalysed by 5'-nucleotidase: A0O34_04460; 5'/3'-nucleotidase: A0O34_09255.
* Deoxyuridine => dUMP. ATP + Deoxyuridine <=> ADP + dUMP (R02099, EC 2.7.1.21). Catalysed by thymidine kinase: A0O34_09295.
* Deoxyuridine <=> Uracil. Deoxyuridine + Orthophosphate <=> Uracil + 2-Deoxy-D-ribose 1-phosphate (R02484, EC 2.4.2.3). Catalysed by uridine phosphorylase: A0O34_20355.
* dTMP => Thymidine. dTMP + H2O <=> Thymidine + Orthophosphate (R01569, EC 3.1.3.5). Catalysed by 5'-nucleotidase: A0O34_04460; 5'/3'-nucleotidase: A0O34_09255.
* Thymidine => dTMP. ATP + Thymidine <=> ADP + dTMP (R01567, EC 2.7.1.21). Catalysed by thymidine kinase: A0O34_09295.
* dTTP => dTMP. dTTP + H2O <=> dTMP + Diphosphate (R11323, EC 3.6.1.-). Catalysed by nucleoside triphosphate pyrophosphatase: A0O34_09385.
* UTP => UMP. UTP + H2O <=> UMP + Diphosphate (R00662, EC 3.6.1.-). Catalysed by nucleoside triphosphate pyrophosphatase: A0O34_09385.
* CTP => CMP. CTP + H2O <=> CMP + Diphosphate (R00515, EC 3.6.1.-). Catalysed by nucleoside triphosphate pyrophosphatase: A0O34_09385.
* Cytidine => CMP. ATP + Cytidine <=> ADP + CMP (R00513, EC 2.7.1.48). Catalysed by uridine kinase: A0O34_18650, A0O34_00640.
* CMP => Cytidine. CMP + H2O <=> Cytidine + Orthophosphate (R00511, EC 3.1.3.5). Catalysed by 5'-nucleotidase: A0O34_04460; 5'/3'-nucleotidase: A0O34_09255.
* Cytidine => CMP. UTP + Cytidine <=> UDP + CMP (R00516). Catalysed by uridine kinase: A0O34_18650, A0O34_00640.
* CMP <=> CDP. ATP + CMP <=> ADP + CDP (R00512, EC 2.7.4.25). Catalysed by CMP/dCMP kinase: A0O34_19735.
* dCMP => dUMP. dCMP + H2O <=> dUMP + Ammonia (R01663, EC 3.5.4.12). Catalysed by dCMP deaminase: A0O34_10720.
* dCMP => Deoxycytidine. dCMP + H2O <=> Deoxycytidine + Orthophosphate (R01664, EC 3.1.3.5). Catalysed by 5'-nucleotidase: A0O34_04460; 5'/3'-nucleotidase: A0O34_09255.
* Deoxycytidine => dCMP. ATP + Deoxycytidine <=> ADP + dCMP (R01666, EC 2.7.1.74). Catalysed by deoxyadenosine/deoxycytidine kinase: A0O34_16935.
* dCMP <=> dCDP. ATP + dCMP <=> ADP + dCDP (R01665, EC 2.7.4.25). Catalysed by CMP/dCMP kinase: A0O34_19735.
* 2'-Deoxy-5-hydroxymethylcytidine-5'-diphosphate => 2'-Deoxy-5-hydroxymethylcytidine-5'-triphosphate. 2'-Deoxy-5-hydroxymethylcytidine-5'-diphosphate + ATP <=> 2'-Deoxy-5-hydroxymethylcytidine-5'-triphosphate + ADP (R00139, EC 2.7.4.6). Catalysed by nucleoside-diphosphate kinase: A0O34_20680.
* Deoxycytidine => Deoxyuridine. Deoxycytidine + H2O <=> Deoxyuridine + Ammonia (R02485, EC 3.5.4.5). Catalysed by cytidine deaminase: A0O34_14615.
* Cytidine => CMP. GTP + Cytidine <=> GDP + CMP (R00517, EC 2.7.1.48). Catalysed by uridine kinase: A0O34_18650, A0O34_00640.
* Cytidine => CMP. dATP + Cytidine <=> dADP + CMP (R01548). Catalysed by uridine kinase: A0O34_18650, A0O34_00640.
* Cytidine => Uridine. Cytidine + H2O <=> Uridine + Ammonia (R01878, EC 3.5.4.5). Catalysed by cytidine deaminase: A0O34_14615.
* Cytidine => CMP. dGTP + Cytidine <=> dGDP + CMP (R02091). Catalysed by uridine kinase: A0O34_18650, A0O34_00640.
* Cytidine => CMP. dCTP + Cytidine <=> dCDP + CMP (R02371). Catalysed by uridine kinase: A0O34_18650, A0O34_00640.
* Cytidine => CMP. dUTP + Cytidine <=> dUDP + CMP (R02372). Catalysed by uridine kinase: A0O34_18650, A0O34_00640.
* 3'-UMP => Uridine. 3'-UMP + H2O <=> Uridine + Orthophosphate (R01877, EC 3.1.3.6). Catalysed by 5'/3'-nucleotidase: A0O34_09255.
* 3'-CMP => Cytidine. 3'-CMP + H2O <=> Cytidine + Orthophosphate (R02370, EC 3.1.3.6). Catalysed by 5'/3'-nucleotidase: A0O34_09255.

The pathway described above: Pyrimidine metabolism - Chryseobacterium glaciei
KEGG pathway chh00240
Class: Metabolism > Nucleotide metabolism

Modules complete in this genome
* Pyrimidine ribonucleotide biosynthesis, UMP => UDP/UTP,CDP/CTP (M00052)
* Deoxyribonucleotide biosynthesis, ADP/GDP/CDP/UDP => dATP/dGTP/dCTP/dUTP (M00053)
